Lipid IV(A) biosynthesis in Cecembia rubra

Class: Glycolipid biosynthesis. Proteins placed by automatic annotation (unreviewed entries).

Sub-pathway: lipid IV(A) from (3R)-3-hydroxytetradecanoyl-[acyl-carrier-protein] and UDP-N-acetyl-alpha-D-glucosamine
Step 2 of 6: UDP-3-O-acyl-N-acetylglucosamine deacetylase (EC 3.5.1.108); 3-hydroxyacyl-[acyl-carrier-protein] dehydratase (EC 4.2.1.59). Genes: lpxC (CLV48_10243, A0A2P8E9T2)
  a UDP-3-O-[(3R)-3-hydroxyacyl]-N-acetyl-alpha-D-glucosamine + H2O = a UDP-3-O-[(3R)-3-hydroxyacyl]-alpha-D-glucosamine + acetate [RHEA:67816]
  a (3R)-hydroxyacyl-[ACP] = a (2E)-enoyl-[ACP] + H2O [RHEA:13097]
Step 6 of 6: tetraacyldisaccharide 4'-kinase (EC 2.7.1.130). Genes: lpxK (CLV48_104116, A0A2P8E650)
  a lipid A disaccharide + ATP = a lipid IVA + ADP + H(+) [RHEA:67840]
